One subsystem of phaeogem Ectocarpus subulatus, a genome-scale metabolic model of Ectocarpus subulatus: 4 reactions and 35 genes.

- D-glucopyranose 6-phosphate → 1D-myo-inositol 3-monophosphate in the cytosol. 1D-myo-inositol-3-phosphate lyase (isomerizing), encoded by (EsuBft1584_4) or (EsuBft664_3).
- D-myo-inositol (3,4,6)-trisphosphate + ATP → D-myo-inositol (1,3,4,6)-tetrakisphosphate + ADP + H+ in the cytosol. inositol-1,3,4-trisphosphate 6-kinase, encoded by (EsuBft30_15) or (EsuBft347_4) or (EsuBft844_5 and EsuBft3168_2) or (EsuBft1080_3) or (EsuBft30_16).
- D-myo-inositol (1,3,4,6)-tetrakisphosphate + ATP → H+ + D-myo-inositol 1,3,4,5,6-pentakisphosphate + ADP in the cytosol. ATP:1D-myo-inositol-1,3,4,6-tetrakisphosphate 5-phosphotransferase, encoded by (predicted_Ecto_sp13_S_contig1854_5789_1_vs_scaffold278) or (predicted_F_distichus_contig21928_7619_1_vs_scaffold278) or (predicted_E_siliculosus_1a_M_contig90_17146_1_vs_scaffold278) or (predicted_Ecto_sp12_S_contig12394_3243_1_vs_scaffold278) or (predicted_Ecto_sp9_F_contig15755_3741_1_vs_scaffold278) or (predicted_D_herbacea_M_contig14_2374_1_vs_scaffold278) or (predicted_Ecto_sp5_F_contig2231_5750_1_vs_scaffold278) or (predicted_Ecto_sp6_S_contig21_6476_1_vs_scaffold278) or (predicted_P_lacustris_contig434_10459_1_vs_scaffold278) or (predicted_C_linearis_contig11_1171_1_vs_scaffold278) or (predicted_Ec_16_003350_1_vs_scaffold278) or (predicted_E_fasciculatus_M_contig169_4869_1_vs_scaffold278) or (predicted_Ecto_sp8_S_contig5829_23537_1_vs_scaffold278) or (predicted_Ecto_sp3_F_contig15276_3687_1_vs_scaffold278) or (predicted_M_clavaeformis_F_contig619_16657_1_vs_scaffold278) or (predicted_H_canaliculatus_M_contigs63181_1_1_vs_scaffold278) or (predicted_S_firma_M_contig1880_5738_1_vs_scaffold278) or (predicted_P_fluviatile_contig49_10863_1_vs_scaffold278) or (predicted_P_littoralis_Contig29_95_3_vs_scaffold278) or (predicted_Ecto_sp1_M_contig329_8819_1_vs_scaffold278) or (predicted_S_promiscuus_M_contig23_6704_1_vs_scaffold278) or (predicted_L_elsbetiae_contig3498_10304_1_vs_scaffold278) or (predicted_Ecto_sp12_S_contig10638_886_1_vs_scaffold278) or (predicted_Ecto_sp2_M_contig12962_2165_1_vs_scaffold278) or (predicted_F_mitchelliae_contig308_8211_1_vs_scaffold278).
- ATP + D-myo-inositol 1,3,4,5,6-pentakisphosphate → ADP + phytate + H+ in the cytosol. inositol pentakisphosphate 2-kinase, encoded by (EsuBft2064_8) or (EsuBft470_11).

Subsystem: 1D-myo-inositol hexakisphosphate biosynthesis IV (Dictyostelium)